Organism: Deinococcus arenae. Proteins placed by automatic annotation (unreviewed entries).

Sub-pathway: 2-amino-4-hydroxy-6-hydroxymethyl-7,8-dihydropteridine diphosphate from 7,8-dihydroneopterin triphosphate
Step 3 of 4: dihydroneopterin aldolase (EC 4.1.2.25). Genes: GCM10008956_37980 (A0A8H9GSK1)
  7,8-dihydroneopterin = 6-hydroxymethyl-7,8-dihydropterin + glycolaldehyde [RHEA:10540]

Sub-pathway: 7,8-dihydrofolate from 2-amino-4-hydroxy-6-hydroxymethyl-7,8-dihydropteridine diphosphate and 4-aminobenzoate
Step 1 of 2: dihydropteroate synthase (EC 2.5.1.15). Genes: GCM10008956_37990 (A0A8H9GSQ5)
  (7,8-dihydropterin-6-yl)methyl diphosphate + 4-aminobenzoate = 7,8-dihydropteroate + diphosphate [RHEA:19949]

Sub-pathway: 5,6,7,8-tetrahydrofolate from 7,8-dihydrofolate
Step 1 of 1: dihydrofolate reductase (EC 1.5.1.3). Genes: GCM10008956_27980 (A0A8H9LC58)
  (6S)-5,6,7,8-tetrahydrofolate + NADP(+) = 7,8-dihydrofolate + NADPH + H(+) [RHEA:15009]

Not placed at a step:
Other members. Genes: GCM10008956_37970 (A0A8H9GVT0)

Pathway: tetrahydrofolate biosynthesis (cofactor biosynthesis) in Deinococcus arenae.
